A KEGG organism pathway
Organism: Neorickettsia risticii (Prokaryotes > Bacteria > Alphaproteobacteria > Neorickettsia)
Derived from the reference map by orthology, which does not show that the pathway is active here.

## Reactions
  4-Phospho-L-aspartate => L-Aspartate 4-semialdehyde. L-Aspartate 4-semialdehyde + Orthophosphate + NADP+ <=> 4-Phospho-L-aspartate + NADPH + H+ (R02291, EC 1.2.1.11). Catalysed by aspartate-semialdehyde dehydrogenase: asd (NRI_0251).
  L-Aspartate 4-semialdehyde => (2S,4S)-4-Hydroxy-2,3,4,5-tetrahydrodipicolinate. L-Aspartate 4-semialdehyde + Pyruvate <=> (2S,4S)-4-Hydroxy-2,3,4,5-tetrahydrodipicolinate + H2O (R10147, EC 4.3.3.7). Catalysed by 4-hydroxy-tetrahydrodipicolinate synthase: dapA (NRI_0891).
  N-Succinyl-2-L-amino-6-oxoheptanedioate <=> N-Succinyl-LL-2,6-diaminoheptanedioate. N-Succinyl-LL-2,6-diaminoheptanedioate + 2-Oxoglutarate <=> N-Succinyl-2-L-amino-6-oxoheptanedioate + L-Glutamate (R04475, EC 2.6.1.17). Catalysed by acetylornithine/N-succinyldiaminopimelate aminotransferase: NRI_0819.
  meso-2,6-Diaminoheptanedioate => UDP-N-acetylmuramoyl-L-alanyl-gamma-D-glutamyl-meso-2,6-diaminopimelate. ATP + UDP-N-acetylmuramoyl-L-alanyl-D-glutamate + meso-2,6-Diaminoheptanedioate <=> ADP + Orthophosphate + UDP-N-acetylmuramoyl-L-alanyl-gamma-D-glutamyl-meso-2,6-diaminopimelate (R02788, EC 6.3.2.13). Catalysed by UDP-N-acetylmuramoyl-L-alanyl-D-glutamate--2,6-diaminopimelate ligase: NRI_0236.
  UDP-N-acetylmuramoyl-L-alanyl-gamma-D-glutamyl-meso-2,6-diaminopimelate => UDP-N-acetylmuramoyl-L-alanyl-D-glutamyl-6-carboxy-L-lysyl-D-alanyl-D-alanine. ATP + UDP-N-acetylmuramoyl-L-alanyl-gamma-D-glutamyl-meso-2,6-diaminopimelate + D-Alanyl-D-alanine <=> ADP + Orthophosphate + UDP-N-acetylmuramoyl-L-alanyl-D-glutamyl-6-carboxy-L-lysyl-D-alanyl-D-alanine (R04617, EC 6.3.2.10). Catalysed by UDP-N-acetylmuramoyl-tripeptide--D-alanyl-D-alanine ligase: NRI_0453.

The pathway described above: Lysine biosynthesis - Neorickettsia risticii
KEGG pathway nri00300
Class: Metabolism > Amino acid metabolism
